phenylpropanoid volatiles glycoconjugation (tomato)

Organism: Solanum lycopersicum
Source: TomatoCyc table of 20230103 (computationally predicted pathway/genome database)

Reactions in order:
1. UDP-α-D-glucose + eugenol => eugenyl-O-β-D-glucopyranoside + UDP + H+ (EC 2.4.1.-; RXN-20313)
   no enzyme is linked to this step in the database
2. UDP-α-D-xylose + eugenyl-O-β-D-glucopyranoside => eugenol O-β-D-xylopyranosyl-(1->6)-O-β-D-glucopyranoside + UDP + H+ (EC 2.4.1.-; RXN18C3-55)
   no enzyme is linked to this step in the database
3. UDP-α-D-glucose + eugenol O-β-D-xylopyranosyl-(1->6)-O-β-D-glucopyranoside => eugenol 2-O-β-D-glucopyranosyl-(1 -> 2)-[O-β-D-xylopyranosyl-(1 -> 6)]-O-β-D-glucopyranoside + UDP + H+ (EC 2.4.1.-; RXN18C3-54)
   enzyme: eugenol β-primeveroside 2-O-glucosyltransferase, encoded by NSGT1
4. UDP-α-D-glucose + methylsalicylate => methylsalicylate-2-O-β-D-glucoside + UDP + H+ (EC 2.4.1.-; RXN-20310)
   no enzyme is linked to this step in the database
5. UDP-α-D-xylose + methylsalicylate-2-O-β-D-glucoside => methylsalicylate O-β-D-xylopyranosyl-(1->6)-O-β-D-glucopyranoside + UDP + H+ (EC 2.4.1.-; RXN18C3-56)
   no enzyme is linked to this step in the database
6. UDP-α-D-glucose + methylsalicylate O-β-D-xylopyranosyl-(1->6)-O-β-D-glucopyranoside => methylsalicylate 2-O-β-D-glucopyranosyl-(1 -> 2)-[O-β-D-xylopyranosyl-(1 -> 6)]-O-β-D-glucopyranoside + UDP + H+ (EC 2.4.1.-; RXN18C3-58)
   enzyme: methylsalicylate β-primeveroside 2-O-glucosyltransferase, encoded by NSGT1
7. UDP-α-D-glucose + guaiacol => guaiacol O-β-D-glucopyranoside + UDP + H+ (EC 2.4.1.-; RXN-20311)
   no enzyme is linked to this step in the database
8. UDP-α-D-xylose + guaiacol O-β-D-glucopyranoside => guaiacol O-β-D-xylopyranosyl-(1->6)-O-β-D-glucopyranoside + UDP + H+ (EC 2.4.1.-; RXN18C3-57)
   no enzyme is linked to this step in the database
9. UDP-α-D-glucose + guaiacol O-β-D-xylopyranosyl-(1->6)-O-β-D-glucopyranoside => guaiacol 2-O-β-D-glucopyranosyl-(1 -> 2)-[O-β-D-xylopyranosyl-(1 -> 6)]-O-β-D-glucopyranoside + UDP + H+ (EC 2.4.1.-; RXN18C3-59)
   enzyme: guaiacol β-primeveroside 2-O-glucosyltransferase, encoded by NSGT1

Genes (1): NSGT1

Identifier: PWY18C3-21
Pathway class: Metabolic Clusters; Phenylpropanoid Derivative Biosynthesis
Linked pathways: guaiacol -> guaiacol biosynthesis; methylsalicylate -> methylsalicylate biosynthesis; eugenol -> eugenol and isoeugenol biosynthesis
Expected taxonomic range: Solanaceae; Magnoliopsida
Expected taxonomic range: Solanaceae; Magnoliopsida
References: PMID 9881368, 22633806, 22677284, 19889876, 14690393, 17090925, 18052239, 15241472, 16669774, 21845280, 25088478, 17902628, 20014855, 24692651, 24446507, 20574729, 23956261

Summary (from the reference record of this pathway):
Organic compound volatiles are main factors of aroma in fruits and vegetables. The cultivated tomato (Solanum lycopersicum) has been shown to biosynthesize more than 400 such compounds of which, however, only a small number exceed the olfactory threshold which is discernible by humans [PMID 9881368]. For the economically important crop tomato it has been shown that the composition of the volatiles released by tomato fruits influences the preference and, consequently, purchase behavior of consumers [PMID 22633806, 22677284]. Varieties of tomato effuse different amounts of an aroma referred to as 'smoky' which originates from the glycosidic cleavage of phenylpropanoid related diglycosides. Volatile aglycones conjugated with a hexosepentose moiety to give off the 'smoky' aroma are guaiacol [PMID 9881368] (see guaiacol biosynthesis) but also methylsalicylate (see methylsalicylate biosynthesis) and eugenol [PMID 19889876] (see eugenol and isoeugenol biosynthesis). Especially the release of guaiacol has been associated with the attribute 'smoky' from various food products [PMID 14690393, 17090925, 18052239] which can be determined by a number of methods amongst them the use of trained sensory panels [PMID 9881368]. Glycosylation of specialized metabolites is a major biochemical conversion observed in plants which confers properties such as better solubility, faster transport within cells, converting reactive to more inert compounds for storage, deactivation and detoxification of xenobiotica [PMID 15241472, 16669774]. Moreover, biological activities, taste, and color are also known to be associated with glycosylation of specialized metabolites in plants [PMID 21845280, 25088478]. Phenylpropanoid volatiles (PhP-V) have been found in tomato fruits as cleavable diglycosides and non-cleavable triglycosides [PMID 19889876]. In particular, the PhP-V digycosides guaiacol O-β-D-xylopyranosyl-(1->6)-O-β-D-glucopyranoside, methylsalicylate O-β-D-xylopyranosyl-(1->6)-O-β-D-glucopyranoside and eugenol O-β-D-xylopyranosyl-(1->6)-O-β-D-glucopyranoside and their non-volatile triglycoside counterparts guaiacol 2-O-β-D-glucopyranosyl-(1 -> 2)-[O-β-D-xylopyranosyl-(1 -> 6)]-O-β-D-glucopyranoside. methylsalicylate 2-O-β-D-glucopyranosyl-(1 -> 2)-[O-β-D-xylopyranosyl-(1 -> 6)]-O-β-D-glucopyranoside and eugenol 2-O-β-D-glucopyranosyl-(1 -> 2)-[O-β-D-xylopyranosyl-(1 -> 6)]-O-β-D-glucopyranoside have been identified there [PMID 20574729]. In tomato the amount of nonvolatile glycoconjugated phenylpropanoid compounds has been found to surpass the volatiles from the same compound class [PMID 17902628, 20014855]. The biochemistry which occurs during fruit ripening is very complex and much remains to be learned about the underlying physiology and molecular biology. Although progress has been made over time regarding the elucidation of pathways, genes and enzymes addressing valued traits in tomato [PMID 24446507] not much is known about glycosylated volatile biosynthetic pathways [PMID 24692651]. This pathway depicts the conversion of volatile phenylpropanoid diglycosides to their non-volatile phenylpropanoid triglycosid complements which is an important step towards control and manipulation of aroma traits in tomato. The catalyzing glucosyltransferase encoded by NSGT1 in Solanum lycopersicum was identified using a combinatorial approach including complementary metabolomics, trait locus mapping, tomato genome sequence data and untargeted gene expression analysis. The expression of NSGT1 was well correlated with the glycosylation pattern in tomato fruits and biochemical assays with crude recombinant protein extracts confirmed the substrate specificity of the protein to glucosylate phenylpropanoid volatile diglycosides forming the corresponding triglycosides responsible for the 'smoky' aroma of the fruits (respective compounds are specified above) [PMID 23956261].
